# Biotin metabolism - Minwuia sp. contig_746
KEGG pathway minw00780
Organism: Minwuia sp. contig_746 (Prokaryotes > Bacteria > Alphaproteobacteria > Minwuia)
Genes are placed on KEGG's reference pathway by orthology. The organism may not use every step.
Only part of this genome's gene assignments is listed here.
Class: Metabolism > Metabolism of cofactors and vitamins

Reactions:
* Malonyl-[acp] methyl ester => 3-Ketoglutaryl-[acp] methyl ester. Malonyl-[acp] methyl ester + Malonyl-[acyl-carrier protein] <=> 3-Ketoglutaryl-[acp] methyl ester + CO2 + Acyl-carrier protein (R10115, EC 2.3.1.179, 2.3.1.41). Catalysed by 3-oxoacyl-[acyl-carrier-protein] synthase I: fabB (ACMVY4_20220); 3-oxoacyl-[acyl-carrier-protein] synthase II: fabF (ACMVY4_02305), ACMVY4_21915.
* 3-Ketoglutaryl-[acp] methyl ester => 3-Hydroxyglutaryl-[acp] methyl ester. 3-Ketoglutaryl-[acp] methyl ester + NADPH + H+ <=> 3-Hydroxyglutaryl-[acp] methyl ester + NADP+ (R10116, EC 1.1.1.100). Catalysed by 3-oxoacyl-[acyl-carrier protein] reductase: ACMVY4_09235.
* Glutaryl-[acp] methyl ester => 3-Ketopimeloyl-[acp] methyl ester. Glutaryl-[acp] methyl ester + Malonyl-[acyl-carrier protein] <=> 3-Ketopimeloyl-[acp] methyl ester + CO2 + Acyl-carrier protein (R10119, EC 2.3.1.179, 2.3.1.41). Catalysed by 3-oxoacyl-[acyl-carrier-protein] synthase I: fabB; 3-oxoacyl-[acyl-carrier-protein] synthase II: fabF, ACMVY4_21915.
* 3-Ketopimeloyl-[acp] methyl ester => 3-Hydroxypimeloyl-[acp] methyl ester. 3-Ketopimeloyl-[acp] methyl ester + NADPH + H+ <=> 3-Hydroxypimeloyl-[acp] methyl ester + NADP+ (R10120, EC 1.1.1.100). Catalysed by 3-oxoacyl-[acyl-carrier protein] reductase: ACMVY4_09235.
